Alanine, aspartate and glutamate metabolism - Kaistella daneshvariae
KEGG pathway kda00250
Organism: Kaistella daneshvariae (Prokaryotes > Bacteria > Bacteroidota > Kaistella)
Genes are placed on KEGG's reference pathway by orthology. The organism may not use every step.
Class: Metabolism > Amino acid metabolism

Reactions
  Succinate semialdehyde => Succinate. Succinate semialdehyde + NAD+ + H2O <=> Succinate + NADH + H+ (R00713, EC 1.2.1.16). Catalysed by succinate-semialdehyde dehydrogenase / glutarate-semialdehyde dehydrogenase: EIB71_07375.
  Succinate semialdehyde => Succinate. Succinate semialdehyde + NADP+ + H2O <=> Succinate + NADPH + H+ (R00714, EC 1.2.1.16, 1.2.1.79). Catalysed by succinate-semialdehyde dehydrogenase / glutarate-semialdehyde dehydrogenase: EIB71_07375.
  L-Glutamate <=> Ammonia + 2-Oxoglutarate. L-Glutamate + NADP+ + H2O <=> 2-Oxoglutarate + Ammonia + NADPH + H+ (R00248, EC 1.4.1.4). Catalysed by glutamate dehydrogenase (NADP+): EIB71_04895.
  L-Glutamate => L-Glutamine. ATP + L-Glutamate + Ammonia <=> ADP + Orthophosphate + L-Glutamine (R00253, EC 6.3.1.2). Catalysed by glutamine synthetase: EIB71_04810.
  L-Glutamine => Ammonia + L-Glutamate. L-Glutamine + H2O <=> L-Glutamate + Ammonia (R00256, EC 3.5.1.2, 6.3.5.5). Catalysed by glutaminase: EIB71_04880; carbamoyl-phosphate synthase large subunit: EIB71_08930; carbamoyl-phosphate synthase small subunit: EIB71_08925.
  L-Glutamine => Carbamoyl phosphate. 2 ATP + L-Glutamine + HCO3- + H2O <=> 2 ADP + Orthophosphate + L-Glutamate + Carbamoyl phosphate (R00575, EC 6.3.5.5). Catalysed by carbamoyl-phosphate synthase large subunit: EIB71_08930; carbamoyl-phosphate synthase small subunit: EIB71_08925.
  2-Oxoglutaramate => 2-Oxoglutarate. 2-Oxoglutaramate + H2O <=> 2-Oxoglutarate + Ammonia (R00269, EC 3.5.1.3). Catalysed by omega-amidase: EIB71_05255.
  L-Glutamine => D-Glucosamine 6-phosphate. L-Glutamine + D-Fructose 6-phosphate <=> L-Glutamate + D-Glucosamine 6-phosphate (R00768, EC 2.6.1.16). Catalysed by glutamine---fructose-6-phosphate transaminase (isomerizing): glmS (EIB71_01505).
  L-Glutamine => 5-Phosphoribosylamine. 5-Phosphoribosylamine + Diphosphate + L-Glutamate <=> L-Glutamine + 5-Phospho-alpha-D-ribose 1-diphosphate + H2O (R01072, EC 2.4.2.14). Catalysed by amidophosphoribosyltransferase: EIB71_00515.
  (S)-1-Pyrroline-5-carboxylate <=> L-Glutamate. (S)-1-Pyrroline-5-carboxylate + NAD+ + 2 H2O <=> L-Glutamate + NADH + H+ (R00707, EC 1.2.1.88). Catalysed by 1-pyrroline-5-carboxylate dehydrogenase: pruA (EIB71_03795).
  (S)-1-Pyrroline-5-carboxylate <=> L-Glutamate. (S)-1-Pyrroline-5-carboxylate + NADP+ + 2 H2O <=> L-Glutamate + NADPH + H+ (R00708, EC 1.2.1.88). Catalysed by 1-pyrroline-5-carboxylate dehydrogenase: pruA.
  Pyruvate => L-Alanine. L-Alanine + NAD+ + H2O <=> Pyruvate + Ammonia + NADH + H+ (R00396, EC 1.4.1.1). Catalysed by alanine dehydrogenase: EIB71_09695.
  2-Oxosuccinamate => Oxaloacetate. 2-Oxosuccinamate + H2O <=> Oxaloacetate + Ammonia (R00348, EC 3.5.1.3). Catalysed by omega-amidase: EIB71_05255.
  L-Aspartate <=> Oxaloacetate. L-Aspartate + 2-Oxoglutarate <=> Oxaloacetate + L-Glutamate (R00355, EC 2.6.1.1). Catalysed by aspartate aminotransferase: EIB71_06815, EIB71_09880, EIB71_10165.
  L-Aspartate => Oxaloacetate. L-Aspartate + H2O + Oxygen <=> Oxaloacetate + Ammonia + Hydrogen peroxide (R00357, EC 1.4.3.16). Catalysed by L-aspartate oxidase: nadB (EIB71_03595).
  L-Asparagine => L-Aspartate. L-Asparagine + H2O <=> L-Aspartate + Ammonia (R00485, EC 3.5.1.1). Catalysed by L-asparaginase: EIB71_01450; L-asparaginase / beta-aspartyl-peptidase: EIB71_09705, EIB71_10055.
  L-Aspartate => Fumarate. L-Aspartate <=> Fumarate + Ammonia (R00490, EC 4.3.1.1). Catalysed by aspartate ammonia-lyase: aspA (EIB71_00960).
  L-Aspartate <=> D-Aspartate (R00491, EC 5.1.1.13). Catalysed by aspartate racemase: EIB71_04540.
  L-Aspartate <=> L-Asparagine. ATP + L-Aspartate + L-Glutamine + H2O <=> AMP + Diphosphate + L-Asparagine + L-Glutamate (R00578, EC 6.3.5.4). Catalysed by asparagine synthase (glutamine-hydrolysing): EIB71_01330, EIB71_05405.
  L-Aspartate => N6-(1,2-Dicarboxyethyl)-AMP. GTP + IMP + L-Aspartate <=> GDP + Orthophosphate + N6-(1,2-Dicarboxyethyl)-AMP (R01135, EC 6.3.4.4). Catalysed by adenylosuccinate synthase: EIB71_00695.
  N6-(1,2-Dicarboxyethyl)-AMP => Fumarate. N6-(1,2-Dicarboxyethyl)-AMP <=> Fumarate + AMP (R01083, EC 4.3.2.2). Catalysed by adenylosuccinate lyase: EIB71_00540.
  L-Aspartate => N-Carbamoyl-L-aspartate. Carbamoyl phosphate + L-Aspartate <=> Orthophosphate + N-Carbamoyl-L-aspartate (R01397, EC 2.1.3.2). Catalysed by aspartate carbamoyltransferase catalytic subunit: EIB71_08920.
  L-Aspartate => N-(L-Arginino)succinate. ATP + L-Citrulline + L-Aspartate <=> AMP + Diphosphate + N-(L-Arginino)succinate (R01954, EC 6.3.4.5). Catalysed by argininosuccinate synthase: EIB71_08880.
  N-(L-Arginino)succinate => Fumarate. N-(L-Arginino)succinate <=> Fumarate + L-Arginine (R01086, EC 4.3.2.1). Catalysed by argininosuccinate lyase: argH (EIB71_08910).

Compounds on the reference map, across all species
Ammonia; Pyruvate; L-Glutamate; 2-Oxoglutarate; Oxaloacetate; L-Alanine; Succinate; L-Aspartate; L-Glutamine; Fumarate; L-Asparagine; Citrate; Carbamoyl phosphate; Succinate semialdehyde; 4-Aminobutanoate; D-Glucosamine 6-phosphate; D-Aspartate; N-Carbamoyl-L-aspartate; 2-Oxoglutaramate; N-Acetyl-L-aspartate; 2-Oxosuccinamate; 5-Phosphoribosylamine; N-(L-Arginino)succinate; N6-(1,2-Dicarboxyethyl)-AMP; (S)-1-Pyrroline-5-carboxylate; N-Acetylaspartylglutamate; beta-Citryl-L-glutamate; N-Acetylaspartylglutamylglutamate

Related pathways
  Glycolysis / Gluconeogenesis; Citrate cycle (TCA cycle); Arginine biosynthesis; Purine metabolism; Pyrimidine metabolism; Glycine, serine and threonine metabolism; Monobactam biosynthesis; Lysine biosynthesis; Arginine and proline metabolism; Histidine metabolism; beta-Alanine metabolism; Cyanoamino acid metabolism; D-Amino acid metabolism; Glutathione metabolism; Amino sugar and nucleotide sugar metabolism; Pyruvate metabolism; Glyoxylate and dicarboxylate metabolism; Butanoate metabolism; Nicotinate and nicotinamide metabolism; Pantothenate and CoA biosynthesis; Porphyrin metabolism; Nitrogen metabolism
